Phosphatidylethanolamine biosynthesis in Nyctiprogne leucopyga

Class: Phospholipid metabolism. Proteins placed by automatic annotation (unreviewed entries).

Other members. Genes: Pcyt2 (NYCLEU_R07212, A0A7L4BR05), Pisd (NYCLEU_R00215, A0A7L4BS04)
